Methylglyoxal degradation in Ectothiorhodosinus mongolicus

Class: Secondary metabolite metabolism. Proteins placed by automatic annotation (unreviewed entries).

Sub-pathway: (R)-lactate from methylglyoxal
Step 1 of 2: lactoylglutathione lyase (EC 4.4.1.5). Genes: SAMN05216526_0283 (A0A1R3VMM0)
  (R)-S-lactoylglutathione = methylglyoxal + glutathione [RHEA:19069]
